Organism: Vagococcus salmoninarum. Proteins placed by automatic annotation (unreviewed entries).

Sub-pathway: D-glyceraldehyde 3-phosphate and glycerone phosphate from D-tagatose 6-phosphate
Step 1 of 2: tagatose-6-phosphate kinase (EC 2.7.1.144). Genes: CBF35_14545 (A0A429ZC20), CBF35_14045 (A0A429ZD17), CBF35_13655 (A0A429ZDV7), CBF35_03535 (A0A429ZTR1)
  D-tagatofuranose 6-phosphate + ATP = D-tagatofuranose 1,6-bisphosphate + ADP + H(+) [RHEA:12420]
Step 2 of 2: tagatose-bisphosphate aldolase (EC 4.1.2.40). Genes: lacD (CBF35_13650, A0A429ZE25), lacD (CBF35_03520, A0A429ZTF1)
  D-tagatofuranose 1,6-bisphosphate = D-glyceraldehyde 3-phosphate + dihydroxyacetone phosphate [RHEA:22948]

Pathway: D-tagatose 6-phosphate degradation (carbohydrate metabolism) in Vagococcus salmoninarum.
